# 919629 targets

Organism: Arabidopsis lyrata
Source: PlantRegMap
Method: promoter motif matches that lie in conserved elements or pass the FunTFBS conservation filter

Targets with a functional binding site (FunTFBS) (40):
326806, 326950, 335759, 337420, 339208, 472662, 473169, 473518, 478222, 479047, 483726, 483727, 486656, 487306, 490057, 491481, 491757, 492673, 493518, 495954, 888200, 906418, 912699, 914143, 924043,
927052, 927453, 930905, 932706, 937316, 938912, 939042, 942218, 944494, 945737, 946674, 947305, 949135, 949136, 949205

Targets with a motif in a conserved element (253):
314052, 316241, 316793, 317994, 319376, 321055, 321364, 321574, 321853, 325538, 326948, 327857, 328832, 328916, 329411, 331651, 332024, 332090, 337011, 339978, 344050, 347231, 348691, 349233, 350245,
352459, 355042, 356289, 358193, 358710, 358798, 359227, 470102, 470546, 471114, 471354, 471711, 471720, 471774, 471850, 471915, 471997, 472129, 472198, 472893, 473094, 473651, 473652, 473931, 474081,
474488, 474894, 475481, 475815, 475957, 476408, 476517, 476701, 477691, 477768, 477912, 478064, 478165, 478179, 478202, 478427, 478960, 479085, 479584, 479874, 479890, 479898, 479954, 480108, 480941,
481110, 481248, 481310, 481639, 481949, 482208, 482563, 483329, 483416, 483761, 483956, 484112, 484261, 484434, 484438, 484484, 484524, 484577, 484810, 485103, 485217, 485480, 485794, 486188, 486305,
486743, 487087, 487134, 487209, 487235, 487477, 487991, 488177, 488211, 488423, 488458, 488476, 488567, 488725, 488825, 488949, 489050, 489336, 489346, 489751, 490556, 490837, 490867, 491330, 491580,
491623, 492335, 492419, 492536, 492697, 493252, 493397, 493706, 494249, 494684, 494741, 494802, 494914, 494971, 495356, 495448, 496022, 496598, 496976, 497318, 497319, 497374, 497379, 888385, 888546,
888706, 888769, 891002, 894175, 895175, 895844, 897637, 898781, 900167, 900563, 900805, 901243, 901794, 903793, 904265, 904732, 904771, 905462, 907879, 910083, 912186, 913079, 913238, 914177, 914333,
915751, 916276, 918474, 919016, 919597, 920079, 920164, 920429, 922054, 922300, 923423, 924938, 925173, 925203, 926113, 926394, 926713, 926827, 926848, 926898, 927592, 928124, 928513, 929045, 929316,
929910, 930314, 930580, 931037, 931523, 931989, 932010, 932026, 932172, 932590, 932712, 933265, 933459, 933673, 934276, 934835, 934970, 935175, 935239, 935409, 935562, 935920, 937786, 938080, 938467,
938724, 939208, 939548, 941166, 942506, 943671, 943772, 943822, 943904, 944516, 944592, 945101, 945347, 945589, 946331, 946362, 946914, 946985, 947504, 947951, 949533, 949587, 950003, 950020, 951350,
951380, 951551, 951973
